Photobacterium_phosphoreum_MAG_01_testmultiplegenomes (TheMEMOLab/SalmonMicrobialGenomeAtlas_SMGA): Propanoate metabolism
Organism: Photobacterium phosphoreum
5 reactions and 5 genes.

- Acetoacetate + ATP + CoA -> Acetoacetyl-CoA + AMP + Diphosphate in the cytosol. Acetoacetyl Coenzyme A:Acetate Coa-Transferase (EC 6.2.1.16), encoded by Photobacterium_phosphoreum_MAG_01__testmultiplegenomes.RAST.CDS.1089.
- H+ + NADPH + acryloyl-CoA(4-) <-> NADP+ + Propanoyl-CoA in the cytosol. Acylyl-CoA reductase, encoded by Photobacterium_phosphoreum_MAG_01__testmultiplegenomes.RAST.CDS.856.
- phosphate + Propanoyl-CoA -> CoA + Propanoyl phosphate in the cytosol. Phosphate acetyltransferase (EC 2.3.1.222, 2.3.1.8), encoded by Photobacterium_phosphoreum_MAG_01__testmultiplegenomes.RAST.CDS.1323.
- (Z)-but-2-ene-1,2,3-tricarboxylate + H2O <-> (2S,3R)-3-hydroxybutane-1,2,3-tricarboxylate in the cytosol. 2-Methylisocitrate Dehydratase (EC 4.2.1.99), encoded by Photobacterium_phosphoreum_MAG_01__testmultiplegenomes.RAST.CDS.1039.
- 2-Oxobutanoate + CoA -> Formate + Propanoyl-CoA in the cytosol. 2-Oxobutanoate formate lyase (EC 2.3.1, 2.3.1.54), encoded by Photobacterium_phosphoreum_MAG_01__testmultiplegenomes.RAST.CDS.1307.